A KEGG organism pathway
Organism: Phocoenobacter skyensis (Prokaryotes > Bacteria > other Gammaproteobacteria > Phocoenobacter)
Projected from a reference pathway through KEGG orthologs, so not all of it need apply to this organism.

Reactions
  Adenylyl-[sulfur-carrier protein] => Thiocarboxy-[sulfur-carrier protein]. [Enzyme]-S-sulfanylcysteine + Adenylyl-[sulfur-carrier protein] + Reduced acceptor <=> AMP + Thiocarboxy-[sulfur-carrier protein] + [Enzyme]-cysteine + Acceptor (R07461, EC 2.8.1.4). Catalysed by tRNA uracil 4-sulfurtransferase: A6B44_04640.
  Thiamin monophosphate => Thiamin diphosphate. ATP + Thiamin monophosphate <=> ADP + Thiamin diphosphate (R00617, EC 2.7.4.16). Catalysed by thiamine-monophosphate kinase: A6B44_08040.
  Thiamin monophosphate => Thiamine. Thiamin monophosphate + H2O <=> Thiamine + Orthophosphate (R02135, EC 3.1.3.100). Catalysed by ribosome biogenesis GTPase / thiamine phosphate phosphatase: A6B44_10100.
  Thiamin diphosphate => Thiamin monophosphate. Thiamin diphosphate + H2O <=> Thiamin monophosphate + Orthophosphate (R00615, EC 3.6.1.-). Catalysed by ribosome biogenesis GTPase / thiamine phosphate phosphatase: A6B44_10100.
  Thiamin diphosphate => Thiamin triphosphate. Thiamin diphosphate + ADP <=> Thiamin triphosphate + AMP (R11319, EC 2.7.4.3). Catalysed by adenylate kinase: A6B44_06690.
  Thiamine => Thiamin monophosphate. ATP + Thiamine <=> ADP + Thiamin monophosphate (R02134, EC 2.7.1.89). Catalysed by thiamine kinase: A6B44_06485.
  D-Glyceraldehyde 3-phosphate + Pyruvate => 1-Deoxy-D-xylulose 5-phosphate. Pyruvate + D-Glyceraldehyde 3-phosphate <=> 1-Deoxy-D-xylulose 5-phosphate + CO2 (R05636, EC 2.2.1.7). Catalysed by 1-deoxy-D-xylulose-5-phosphate synthase: A6B44_10260.
  [Enzyme]-cysteine + L-Cysteine => [Enzyme]-S-sulfanylcysteine. [Enzyme]-cysteine + L-Cysteine <=> [Enzyme]-S-sulfanylcysteine + L-Alanine (R07460, EC 2.8.1.7). Catalysed by cysteine desulfurase: A6B44_05700.

This pathway is Thiamine metabolism - Phocoenobacter skyensis.
KEGG pathway psky00730
Class: Metabolism > Metabolism of cofactors and vitamins
